7,8-dihydroneopterin triphosphate biosynthesis in Paenibacillus rhizosphaerae

Class: Cofactor biosynthesis. Proteins placed by automatic annotation (unreviewed entries).

Sub-pathway: 7,8-dihydroneopterin triphosphate from GTP
Step 1 of 1: GTP cyclohydrolase I (EC 3.5.4.16). Genes: folE (BK138_31050, A0A1R1EAF9), folE2 (BK138_30020, A0A1R1EC89), folE2 (BK138_29805, A0A1R1ECA3)
  GTP + H2O = 7,8-dihydroneopterin 3'-triphosphate + formate + H(+) [RHEA:17473]
